Oxidative phosphorylation - Streptomyces coeruleorubidus
KEGG pathway scoe00190
Organism: Streptomyces coeruleorubidus (Prokaryotes > Bacteria > Actinomycetota > Streptomyces)
Genes are placed on KEGG's reference pathway by orthology. The organism may not use every step.
Class: Metabolism > Energy metabolism

## Reactions
  Succinate + Quinone => Fumarate + Hydroquinone. Quinone + Succinate <=> Hydroquinone + Fumarate (R02164, EC 1.3.5.1). Catalysed by succinate dehydrogenase flavoprotein subunit: CP976_26960, CP976_28060, CP976_38080; succinate dehydrogenase iron-sulfur subunit: CP976_26955, CP976_28055, CP976_38085; succinate dehydrogenase cytochrome b subunit: sdhC (CP976_26970), CP976_38075; succinate dehydrogenase membrane anchor subunit: CP976_26965.
  Ubiquinone + NADH + H+ => Ubiquinol + NAD+. Ubiquinone + NADH + H+ + 4 H+ <=> Ubiquinol + NAD+ + 4 H+ (R11945, EC 7.1.1.2). Catalysed by NADH-quinone oxidoreductase subunit A: CP976_25480, CP976_25755; NADH-quinone oxidoreductase subunit B: CP976_25485, CP976_25760; NADH-quinone oxidoreductase subunit C: CP976_25490, CP976_25765; NADH-quinone oxidoreductase subunit D: CP976_24435, CP976_25495; NADH-quinone oxidoreductase subunit E: nuoE (CP976_25500); NADH-quinone oxidoreductase subunit F: nuoF (CP976_25505), CP976_36135; NADH-quinone oxidoreductase subunit G: CP976_25510; NADH-quinone oxidoreductase subunit H: nuoH (CP976_25515), CP976_25770; NADH-quinone oxidoreductase subunit I: nuoI (CP976_25520), CP976_25775; NADH-quinone oxidoreductase subunit J: CP976_25525, CP976_25780; NADH-quinone oxidoreductase subunit K: nuoK (CP976_25530), nuoK (CP976_25785); NADH-quinone oxidoreductase subunit L: CP976_25535, CP976_25790; NADH-quinone oxidoreductase subunit M: CP976_25540, CP976_25795; NADH-quinone oxidoreductase subunit N: nuoN (CP976_25545), CP976_25800.

## Other genes on the map
  CP976_05800: oxidoreductase [K03885; EC 1.6.5.9]
  CP976_18065: NAD(P)/FAD-dependent oxidoreductase [K03885; EC 1.6.5.9]
  CP976_20855: NAD(P)/FAD-dependent oxidoreductase [K03885; EC 1.6.5.9]
  CP976_35425: dehydrogenase [K03885; EC 1.6.5.9]
  CP976_40445: NAD(P)/FAD-dependent oxidoreductase [K03885; EC 1.6.5.9]
  CP976_12420: Rieske (2Fe-2S) protein [K03890; EC 7.1.1.8]
  CP976_11735: cytochrome bc complex cytochrome b subunit [K03891; EC 7.1.1.8]
  CP976_12415: cytochrome bc complex cytochrome b subunit [K03891; EC 7.1.1.8]
  CP976_39145: cytochrome bc complex cytochrome b subunit [K03891; EC 7.1.1.8]
  CP976_12425: cystathionine beta-lyase [K03889; EC 7.1.1.8]
  CP976_11065: protoheme IX farnesyltransferase [K02257; EC 2.5.1.141]
  CP976_12445: cytochrome c oxidase subunit 4 [K27109; EC 7.1.1.9]
  CP976_12430: heme-copper oxidase subunit III [K02276; EC 7.1.1.9]
  ctaD (CP976_12450): cytochrome c oxidase subunit I [K02274; EC 7.1.1.9]
  ctaD (CP976_32525): cytochrome c oxidase subunit I [K02274; EC 7.1.1.9]
  ctaD (CP976_39370): cytochrome c oxidase subunit I [K02274; EC 7.1.1.9]
  coxB (CP976_12455): cytochrome c oxidase subunit II [K02275; EC 7.1.1.9]
  CP976_11050: heme A synthase [K02259; EC 1.17.99.9]
  CP976_21740: cytochrome ubiquinol oxidase subunit I [K00425; EC 7.1.1.7]
  cydB (CP976_21735): cytochrome d ubiquinol oxidase subunit II [K00426; EC 7.1.1.7]
  CP976_29515: F0F1 ATP synthase subunit alpha [K02111; EC 7.1.2.2, 7.2.2.1]
  atpD (CP976_29525): F0F1 ATP synthase subunit beta [K02112; EC 7.1.2.2, 7.2.2.1]
  CP976_29520: F0F1 ATP synthase subunit gamma [K02115]
  CP976_29510: F0F1 ATP synthase subunit delta [K02113]
  CP976_29530: F0F1 ATP synthase subunit epsilon [K02114]
  atpB (CP976_29495): ATP synthase F0 subunit A [K02108]
  CP976_29505: F0F1 ATP synthase subunit B [K02109]
  CP976_29500: F0F1 ATP synthase subunit C [K02110]
  CP976_24350: inorganic pyrophosphatase [K01507; EC 3.6.1.1]
  CP976_20685: RNA degradosome polyphosphate kinase [K00937; EC 2.7.4.1]
  ppk2 (CP976_16150): polyphosphate kinase 2 [K22468; EC 2.7.4.34]

## Modules complete in this genome
  NADH:quinone oxidoreductase, prokaryotes (M00144)
  Succinate dehydrogenase, prokaryotes (M00149)
  Cytochrome bc1 complex respiratory unit (M00151)
  Cytochrome c oxidase, prokaryotes (M00155)
  F-type ATPase, prokaryotes and chloroplasts (M00157)
